Trehalose degradation in Klebsiella indica

Class: Glycan degradation. Proteins placed by automatic annotation (unreviewed entries).

Sub-pathway: D-glucose from alpha,alpha-trehalose
Step 1 of 1: alpha,alpha-trehalase (EC 3.2.1.28). Genes: treF (FE839_04290, A0A5R9LMT0)
  alpha,alpha-trehalose + H2O = alpha-D-glucose + beta-D-glucose [RHEA:32675]
